A KEGG organism pathway
Organism: Athene noctua (little owl) (Eukaryotes > Animals > Birds > Strigiformes)
Projected from a reference pathway through KEGG orthologs, so not all of it need apply to this organism.
Only part of this genome's gene assignments is listed here.

[Interactions and regulation (reference wiring, genes placed by orthology)]
- CLDN12 group (CLDN12, CLDN23, CLDN11, CLDN18, CLDN16, CLDN1, CLDN2, CLDN5, CLDN20, CLDN19, CLDN25, CLDN14, CLDN34, CLDN10, 141959805 [CLDN], 141963244 [CLDN], 141968247 [CLDN], 141968252 [CLDN], 141968285 [CLDN], 141969289 [CLDN], 141971486 [CLDN], 141971491 [CLDN]) binds CLDN12 group.
- OCLN binds OCLN.
- F11R binds F11R and ITGB2.
- NECTIN3 binds NECTIN1.
- VSIR activates IGSF11.
- F11R binds JAM2 and JAM3.
- JAM3 binds JAM2 and JAM3.
- JAM2 binds JAM2 and JAM3.
- ESAM binds ESAM.
- CDH5 binds CDH5.
- JAM3 binds ITGB2.
- NCAM2/NCAM1 binds NCAM2/NCAM1.
- NEGR1 binds NEGR1.
- NFASC binds the complex of CNTNAP1 + CNTN1.
- NECTIN1 activates NECTIN1.
- 141963526 [CDH1] activates 141963526 [CDH1].
- CD99L2 binds CD99L2.
- JAM2 binds the complex of ITGB1 + ITGA4.
- LRRC4C activates NTNG1.
- MPZ binds MPZ.
- 141963526 [CDH1] binds 141963526 [CDH1].
- JAM3 binds ITGB2.
- SELE binds GLG1.
- NCAM2/NCAM1 activates NCAM2/NCAM1.
- CADM3 binds CADM3.
- PTPRM binds PTPRM.
- NFASC binds the complex of CNTNAP1 + CNTN1.
- 141963536 [CDH3] binds 141963536 [CDH3].
- CDH4 activates CDH4.
- CDH15 binds CDH15.

[Genes]
- CD40 (141966973): tumor necrosis factor receptor superfamily member 5 [K03160]
- 141963526: cadherin 1, type 1, E-cadherin [K05689]
- PTPRM (141957530): receptor-type tyrosine-protein phosphatase mu [K05693; EC 3.1.3.48]
- PTPRF (141960625): receptor-type tyrosine-protein phosphatase F [K05695; EC 3.1.3.48]
- ITGB1 (141957862): integrin beta 1 [K05719]
- NECTIN1 (141970794): poliovirus receptor-related protein 1 [K06081]
- CLDN12 (141957944): claudin [K06087]
- CLDN23 (141959757): claudin [K06087]
- 141959805: claudin [K06087]
- CLDN11 (141963111): claudin [K06087]
- CLDN18 (141963233): claudin [K06087]
- 141963244: claudin [K06087]
- CLDN16 (141963319): claudin [K06087]
- CLDN1 (141963328): claudin [K06087]
- CLDN2 (141964672): claudin [K06087]
- CLDN5 (141967518): claudin [K06087]
- 141968247: claudin [K06087]
- 141968252: claudin [K06087]
- 141968285: claudin [K06087]
- CLDN20 (141969135): claudin [K06087]
- CLDN19 (141969208): claudin [K06087]
- 141969289: claudin [K06087]
- CLDN25 (141970746): claudin [K06087]
- 141971486: claudin [K06087]
- 141971491: claudin [K06087]
- CLDN14 (141971654): claudin [K06087]
- CLDN34 (141972161): claudin [K06087]
- CLDN10 (141972845): claudin [K06087]
- OCLN (141970969): occludin [K06088]
- F11R (141971506): junctional adhesion molecule 1 [K06089]
- SDC1 (141967788): syndecan 1 [K06257]
- ITGB2 (141962358): integrin beta 2 [K06464]
- CD28 (141962734): CD28 antigen [K06470]
- ITGA4 (141962648): integrin alpha 4 [K06483]
- ITGA6 (141962805): integrin alpha 6 [K06485]
- ITGAV (141962416): integrin alpha V [K06487]
- NCAM2 (141958995): neural cell adhesion molecule [K06491]
- NCAM1 (141970783): neural cell adhesion molecule [K06491]
- SELE (141960801): selectin, endothelial cell [K06494]
- CD99L2 (141964554): CD99 antigen [K06520]
- CDH5 (141963853): cadherin 5, type 2, VE-cadherin [K06533]
- CTLA4 (141962710): cytotoxic T-lymphocyte-associated protein 4 [K06538]
- ALCAM (141957311): activated leukocyte cell adhesion molecule [K06547]
- ITGA8 (141957927): integrin alpha 8 [K06584]
- ITGA9 (141958214): integrin alpha 9 [K06585]
- ITGB8 (141958001): integrin beta 8 [K06591]
- NECTIN3 (141957425): poliovirus receptor-related protein 3 [K06592]
- ICOS (141962823): inducible T-cell co-stimulator [K06713]
- JAM2 (141971464): junctional adhesion molecule 2 [K06735]
- 141973497: programmed cell death 1 ligand 1 [K06745]
- CD276 (141965476): immune costimulatory protein B7-H3 [K06746]
- VTCN1 (141956413): immune costimulatory protein B7-H4 [K06747]
- NFASC (141969549): neurofascin [K06757]
- CNTN1 (141959291): contactin 1 [K06759]
- NEO1 (141965727): neogenin [K06766]
- MPZ (141971556): myelin protein zero [K06770]
- NEGR1 (141960488): neuronal growth regulator 1 [K06775]
- CADM3 (141971713): cell adhesion molecule 3 [K06780]
- JAM3 (141970728): junctional adhesion molecule 3 [K06785]
- ESAM (141970598): endothelial cell adhesion molecule [K06787]
- CXADR (141958969): coxsackievirus and adenovirus receptor [K06788]
- IGSF11 (141956560): immunoglobulin superfamily, member 11 [K06791]
- 141963536: cadherin 3, type 1, P-cadherin [K06796]
- CDH4 (141966898): cadherin 4, type 1, R-cadherin [K06797]
- CDH15 (141963707): cadherin 15, M-cadherin [K06809]
- GLG1 (141963547): Golgi apparatus protein 1 [K06816]
- NLGN4X (141961073): neuroligin [K07378]
- NLGN1 (141963136): neuroligin [K07378]
- NLGN3 (141964572): neuroligin [K07378]
- CNTNAP1 (141970429): contactin associated protein 1 [K07379]
- NTNG1 (141960731): netrin-G1 [K07522]
- LRRC4C (141961978): netrin-G1 ligand [K07523]
- SDC3 (141969815): syndecan 3 [K16337]
- SDC4 (141966984): syndecan 4 [K16338]
- NTNG2 (141968568): netrin-G2 [K16359]
- VSIR (141968937): V-type immunoglobulin domain-containing suppressor of T-cell activation [K23268]
- SLITRK1 (141972915): SLIT and NTRK-like protein 1 [K25832]
- SLITRK2 (141964714): SLIT and NTRK-like protein 2 [K25833]
- SLITRK3 (141963004): SLIT and NTRK-like protein 3 [K25834]
- SLITRK6 (141962895): SLIT and NTRK-like protein 6 [K25837]

The pathway described above: Cell adhesion molecules - Athene noctua (little owl)
KEGG pathway anoc04514
Class: Environmental Information Processing > Signaling molecules and interaction
